L-lysine biosynthesis via DAP pathway in Enterococcus rivorum

Class: Amino-acid biosynthesis. Proteins placed by automatic annotation (unreviewed entries).

Sub-pathway: (S)-tetrahydrodipicolinate from L-aspartate
Step 1 of 4: aspartate kinase (EC 2.7.2.4). Genes: BCR26_16105 (A0A1E5KUU9)
  L-aspartate + ATP = 4-phospho-L-aspartate + ADP [RHEA:23776]
Step 2 of 4: aspartate-semialdehyde dehydrogenase (EC 1.2.1.11). Genes: asd (BCR26_11095, A0A1E5KYD8)
  L-aspartate 4-semialdehyde + phosphate + NADP(+) = 4-phospho-L-aspartate + NADPH + H(+) [RHEA:24284]
Step 3 of 4: 4-hydroxy-tetrahydrodipicolinate synthase (EC 4.3.3.7). Genes: dapA (BCR26_11100, A0A1E5KYH5)
  L-aspartate 4-semialdehyde + pyruvate = (2S,4S)-4-hydroxy-2,3,4,5-tetrahydrodipicolinate + H2O + H(+) [RHEA:34171]
Step 4 of 4: 4-hydroxy-tetrahydrodipicolinate reductase (EC 1.17.1.8). Genes: dapB (BCR26_12305, A0A1E5KXT2)
  (S)-2,3,4,5-tetrahydrodipicolinate + NAD(+) + H2O = (2S,4S)-4-hydroxy-2,3,4,5-tetrahydrodipicolinate + NADH + H(+) [RHEA:35323]
  (S)-2,3,4,5-tetrahydrodipicolinate + NADP(+) + H2O = (2S,4S)-4-hydroxy-2,3,4,5-tetrahydrodipicolinate + NADPH + H(+) [RHEA:35331]

Sub-pathway: DL-2,6-diaminopimelate from (S)-tetrahydrodipicolinate
Step 1 of 1: diaminopimelate dehydrogenase (EC 1.4.1.16). Genes: BCR26_05815 (A0A1E5KT42)
  meso-2,6-diaminopimelate + NADP(+) + H2O = (S)-2-amino-6-oxoheptanedioate + NH4(+) + NADPH + H(+) [RHEA:13561]

Sub-pathway: LL-2,6-diaminopimelate from (S)-tetrahydrodipicolinate (acetylase route)
Step 1 of 3: tetrahydrodipicolinate N-acetyltransferase (EC 2.3.1.89). Genes: dapH (BCR26_09365, A0A1E5L095)
  (S)-2,3,4,5-tetrahydrodipicolinate + acetyl-CoA + H2O = L-2-acetamido-6-oxoheptanedioate + CoA [RHEA:13085]
Step 3 of 3: N-acetyldiaminopimelate deacetylase (EC 3.5.1.47). Genes: BCR26_05385 (A0A1E5KT92)
  N-acetyl-(2S,6S)-2,6-diaminopimelate + H2O = (2S,6S)-2,6-diaminopimelate + acetate [RHEA:20405]

Sub-pathway: LL-2,6-diaminopimelate from (S)-tetrahydrodipicolinate (succinylase route)
Step 3 of 3: succinyl-diaminopimelate desuccinylase (EC 3.5.1.18). Genes: BCR26_06855 (A0A1E5KSG6), BCR26_10545 (A0A1E5KZJ0)
  N-succinyl-(2S,6S)-2,6-diaminopimelate + H2O = (2S,6S)-2,6-diaminopimelate + succinate [RHEA:22608]

Sub-pathway: DL-2,6-diaminopimelate from LL-2,6-diaminopimelate
Step 1 of 1: diaminopimelate epimerase (EC 5.1.1.7). Genes: dapF (BCR26_03095, A0A1E5KX41)
  (2S,6S)-2,6-diaminopimelate = meso-2,6-diaminopimelate [RHEA:15393]

Sub-pathway: L-lysine from DL-2,6-diaminopimelate
Step 1 of 1: diaminopimelate decarboxylase (EC 4.1.1.20). Genes: lysA (BCR26_05970, A0A1E5KT46)
  meso-2,6-diaminopimelate + H(+) = L-lysine + CO2 [RHEA:15101]
